Galactose metabolism in Pedobacter steynii

Class: Carbohydrate metabolism. Proteins placed by automatic annotation (unreviewed entries).

Member: galactokinase (EC 2.7.1.6). Genes: galK (BFS30_23855, A0A1D7QMN8), galK (SAMN05421820_10812, A0A1H0C479)
  alpha-D-galactose + ATP = alpha-D-galactose 1-phosphate + ADP + H(+) [RHEA:13553]
Member: UDP-glucose 4-epimerase (EC 5.1.3.2). Genes: BFS30_08235 (A0A1D7QEQ8), SAMN05421820_105476 (A0A1G9XFQ0)
  UDP-alpha-D-glucose = UDP-alpha-D-galactose [RHEA:22168]
